Organism: Aminobacterium colombiense DSM 12261, genome GCF_000025885.1 (Synergistota); 2 of 33 orthologous groups of one pathway present.

- Rpl7Ae, Ribosomal protein L7Ae (RNA K-turn-binding protein) (COG1358): AMICO_RS03130 (WP_041459517.1, 92 aa), AMICO_RS04985 (WP_013048361.1, 110 aa)
- RPL14A, Ribosomal protein L14E/L6E/L27E (COG2163): AMICO_RS03275 (WP_041459519.1, 95 aa)
Not found in this genome: RPP1A (COG2058), RPL13 (COG4352), RPL15A (COG1632), RPL18A (COG1727), RPL19A (COG2147), RPL20A (COG2157), RPL21A (COG2139), RPL24A (COG2075), RPL30E (COG1911), RPL31A (COG2097), Rpl32e (COG1717), RPL34A (COG2174), Rpl35A (COG2451), RPL43A (COG1997), RPL37A (COG2126), RPL39 (COG2167), RPL40A (COG1552), RPL42A (COG1631), RPS3A (COG1890), RPS4A (COG1471), RPS6A (COG2125), RPS8A (COG2007), RPS17A (COG1383), RPS19A (COG2238), RPS24A (COG2004), RPS25 (COG4901), RPS26B (COG4830), RPS27ae (COG1998), RPS27A (COG2051), RPS28A (COG2053), RPS30 (COG4919)

Pathway or system: Archaeal ribosomal proteins.
